Bacterial chemotaxis - Sporosarcina psychrophila
KEGG pathway spsy02030
Organism: Sporosarcina psychrophila (Prokaryotes > Bacteria > Bacilli > Sporosarcina)
Genes are placed on KEGG's reference pathway by orthology. The organism may not use every step.
Class: Cellular Processes > Cell motility

[Interactions and regulation (reference wiring, genes placed by orthology)]
* AZE41_15430 [cheA] activates AZE41_15435 [cheB] by phosphorylation.
* AZE41_15435 [cheB] activates and inhibits AZE41_00955 [mcp] group (AZE41_00955 [mcp], AZE41_06660 [mcp], AZE41_06870 [mcp], AZE41_17180 [mcp]) by demethylation.
* AZE41_00955 [mcp] group activates AZE41_15430 [cheA].
* AZE41_15415 [cheD] activates AZE41_00955 [mcp] group.
* AZE41_13505 [cheR] activates and inhibits AZE41_00955 [mcp] group by methylation.
* AZE41_15545 [fliG] acts indirectly on the complex of AZE41_03595 [motA] + AZE41_03600 [motB].
* D-Ribose activates AZE41_08450 [rbsB]/AZE41_17780 [rbsB]/AZE41_19095 [rbsB].

[Genes]
* AZE41_13505: chemotaxis protein CheR [K00575; EC 2.1.1.80]
* AZE41_15545: flagellar motor switch protein FliG [K02410]
* AZE41_03595: flagellar motor protein MotA [K02556]
* AZE41_03600: flagellar motor protein MotB [K02557]
* AZE41_00955: hypothetical protein [K03406]
* AZE41_06660: hypothetical protein [K03406]
* AZE41_06870: chemotaxis protein [K03406]
* AZE41_17180: hypothetical protein [K03406]
* AZE41_15430: chemotaxis protein CheA [K03407; EC 2.7.13.3]
* AZE41_15415: chemotaxis protein CheD [K03411; EC 3.5.1.44]
* AZE41_15435: chemotaxis response regulator protein-glutamate methylesterase [K03412; EC 3.1.1.61, 3.5.1.44]
* AZE41_08450: sugar ABC transporter substrate-binding protein [K10439]
* AZE41_17780: D-ribose ABC transporter substrate-binding protein [K10439]
* AZE41_19095: LacI family transcriptional regulator [K10439]
